A KEGG organism pathway
Organism: Lacipirellula limnantheis (Prokaryotes > Bacteria > Planctomycetota > Lacipirellula)
Projected from a reference pathway through KEGG orthologs, so not all of it need apply to this organism.

Reactions
  Geraniol => Geranial. Geraniol + NADP+ <=> Geranial + NADPH + H+ (R03581, EC 1.1.1.183). Catalysed by alcohol/geraniol dehydrogenase (NADP+): ahr (I41_07220).
  7-Methyl-3-oxo-6-octenoyl-CoA => 5-Methylhex-4-enoyl-CoA. 7-Methyl-3-oxo-6-octenoyl-CoA + CoA <=> 5-Methylhex-4-enoyl-CoA + Acetyl-CoA (R08091, EC 2.3.1.16). Catalysed by acetyl-CoA acyltransferase: fadA (I41_00290).
  (2E)-5-Methylhexa-2,4-dienoyl-CoA => 3-Hydroxy-5-methylhex-4-enoyl-CoA. (2E)-5-Methylhexa-2,4-dienoyl-CoA + H2O <=> 3-Hydroxy-5-methylhex-4-enoyl-CoA (R08093, EC 4.2.1.17). Catalysed by 3-hydroxyacyl-CoA dehydrogenase / enoyl-CoA hydratase / 3-hydroxybutyryl-CoA epimerase / enoyl-CoA isomerase: fadB (I41_00300).
  3-Hydroxy-5-methylhex-4-enoyl-CoA => 5-Methyl-3-oxo-4-hexenoyl-CoA. 3-Hydroxy-5-methylhex-4-enoyl-CoA + NAD+ <=> 5-Methyl-3-oxo-4-hexenoyl-CoA + NADH + H+ (R08094, EC 1.1.1.35). Catalysed by 3-hydroxyacyl-CoA dehydrogenase / enoyl-CoA hydratase / 3-hydroxybutyryl-CoA epimerase / enoyl-CoA isomerase: fadB.
  5-Methyl-3-oxo-4-hexenoyl-CoA => 3-Methylcrotonyl-CoA. 5-Methyl-3-oxo-4-hexenoyl-CoA + CoA <=> 3-Methylcrotonyl-CoA + Acetyl-CoA (R08095, EC 2.3.1.16). Catalysed by acetyl-CoA acyltransferase: fadA.
  cis-2-Methyl-5-isopropylhexa-2,5-dienoyl-CoA => 3-Hydroxy-2,6-dimethyl-5-methylene-heptanoyl-CoA. cis-2-Methyl-5-isopropylhexa-2,5-dienoyl-CoA + H2O <=> 3-Hydroxy-2,6-dimethyl-5-methylene-heptanoyl-CoA (R06411, EC 4.2.1.17). Catalysed by 3-hydroxyacyl-CoA dehydrogenase / enoyl-CoA hydratase / 3-hydroxybutyryl-CoA epimerase / enoyl-CoA isomerase: fadB.
  trans-2-Methyl-5-isopropylhexa-2,5-dienoyl-CoA => 3-Hydroxy-2,6-dimethyl-5-methylene-heptanoyl-CoA. trans-2-Methyl-5-isopropylhexa-2,5-dienoyl-CoA + H2O <=> 3-Hydroxy-2,6-dimethyl-5-methylene-heptanoyl-CoA (R06412, EC 4.2.1.17). Catalysed by 3-hydroxyacyl-CoA dehydrogenase / enoyl-CoA hydratase / 3-hydroxybutyryl-CoA epimerase / enoyl-CoA isomerase: fadB.
  Nerol => cis-Citral. Nerol + NADP+ <=> cis-Citral + NADPH + H+ (R08083, EC 1.1.1.183). Catalysed by alcohol/geraniol dehydrogenase (NADP+): ahr.
  Links (R)-(+)-Citronellal and Citronellate. (R)-(+)-Citronellal + NAD+ + H2O <=> Citronellate + NADH + H+ (R08087, EC 1.2.1.-). Catalysed by citronellol/citronellal dehydrogenase: ycdF_1 (I41_28250).
  Links (S)-(-)-Citronellal and Citronellate. (S)-(-)-Citronellal + NAD+ + H2O <=> Citronellate + NADH + H+ (R08096, EC 1.2.1.-). Catalysed by citronellol/citronellal dehydrogenase: ycdF_1.
  Links beta-Citronellol and (R)-(+)-Citronellal. beta-Citronellol + NAD+ <=> (R)-(+)-Citronellal + NADH + H+ (R10125, EC 1.1.1.-). Catalysed by citronellol/citronellal dehydrogenase: ycdF_1.
  Links (-)-Citronellol and (S)-(-)-Citronellal. (-)-Citronellol + NAD+ <=> (S)-(-)-Citronellal + NADH + H+ (R10126, EC 1.1.1.-). Catalysed by citronellol/citronellal dehydrogenase: ycdF_1.

Name of this pathway: Pinene, camphor and geraniol degradation - Lacipirellula limnantheis
KEGG pathway llh00907
Class: Metabolism > Metabolism of terpenoids and polyketides
